Pathway: Histidine metabolism - Solea senegalensis (Senegalese sole)
KEGG pathway ssen00340
Organism: Solea senegalensis (Senegalese sole) (Eukaryotes > Animals > Fishes > other Teleostei)
Projected from a reference pathway through KEGG orthologs, so not all of it need apply to this organism.
Class: Metabolism > Amino acid metabolism

Histidine degradation, histidine => N-formiminoglutamate => glutamate (module M00045, complete in this genome)
1. L-Histidine => Urocanate. L-Histidine <=> Urocanate + Ammonia (R01168, EC 4.3.1.3). Catalysed by histidine ammonia-lyase: hal (122775435).
2. Urocanate => 4-Imidazolone-5-propanoate. 4-Imidazolone-5-propanoate <=> Urocanate + H2O (R02914, EC 4.2.1.49). Catalysed by urocanate hydratase: uroc1 (122765636).
3. 4-Imidazolone-5-propanoate => N-Formimino-L-glutamate. 4-Imidazolone-5-propanoate + H2O <=> N-Formimino-L-glutamate (R02288, EC 3.5.2.7). Catalysed by imidazolonepropionase: amdhd1 (122766823).
4. N-Formimino-L-glutamate => N-Formyl-L-glutamate. Reaction R02286. No gene is listed for this step.
5. N-Formyl-L-glutamate => L-Glutamate. Reaction R00525. No gene is listed for this step.
* Alternative to steps 4-5: N-Formimino-L-glutamate <=> L-Glutamate. 5-Formiminotetrahydrofolate + L-Glutamate <=> Tetrahydrofolate + N-Formimino-L-glutamate (R02287, EC 2.1.2.5). Catalysed by glutamate formiminotransferase / formiminotetrahydrofolate cyclodeaminase: ftcd (122761018).

Further reactions
* Imidazole-4-acetaldehyde => Imidazole-4-acetate. Imidazole-4-acetaldehyde + NAD+ + H2O <=> Imidazole-4-acetate + NADH + H+ (R04065, EC 1.2.1.3). Catalysed by aldehyde dehydrogenase (NAD+): 122773688, 122773689, 122774375, aldh3a2b (122779350), aldh16a1 (122784732); aldehyde dehydrogenase family 9 member A1: aldh9a1b (122774348), aldh9a1a.1 (122780333); aldehyde dehydrogenase family 7 member A1: aldh7a1 (122780635).
* N-Formyl-L-aspartate => L-Aspartate. N-Formyl-L-aspartate + H2O <=> Formate + L-Aspartate (R00526, EC 3.5.1.15). Catalysed by aspartoacylase: aspa (122779336).
* Carnosine => L-Histidine. Carnosine + H2O <=> beta-Alanine + L-Histidine (R01166, EC 3.4.13.18). Catalysed by cytosolic nonspecific dipeptidase: cndp2 (122786844).
* L-Histidine => Histamine. L-Histidine <=> Histamine + CO2 (R01167, EC 4.1.1.22). Catalysed by histidine decarboxylase: hdc (122772466).
* Histamine => N-Methylhistamine. S-Adenosyl-L-methionine + Histamine <=> S-Adenosyl-L-homocysteine + N-Methylhistamine (R02155, EC 2.1.1.8). Catalysed by histamine N-methyltransferase: 122765462.
* N-Methylhistamine => Methylimidazole acetaldehyde. N-Methylhistamine + H2O + Oxygen <=> Methylimidazole acetaldehyde + Ammonia + Hydrogen peroxide (R04674, EC 1.4.3.4). Catalysed by monoamine oxidase: si:ch211-127i16.2 (122758621), maoa (122762694).
* Methylimidazole acetaldehyde => Methylimidazoleacetic acid. Methylimidazole acetaldehyde + NAD+ + H2O <=> Methylimidazoleacetic acid + NADH + H+ (R04996, EC 1.2.1.5). Catalysed by aldehyde dehydrogenase (NAD(P)+): aldh3b4 (122769627), aldh3b1 (122785580).

Modules complete in this genome
* Histidine degradation, histidine => N-formiminoglutamate => glutamate (M00045)
